Adenosylcobalamin biosynthesis in Muricomes intestini

Class: Cofactor biosynthesis. Proteins placed by automatic annotation (unreviewed entries).

Sub-pathway: cob(II)yrinate a,c-diamide from sirohydrochlorin (anaerobic route)
Step 6 of 10: cobalt-precorrin-5B (C(1))-methyltransferase (EC 2.1.1.195). Genes: cbiD (EDD59_11281, A0A4R3K6B6)
  Co-precorrin-5B + S-adenosyl-L-methionine = Co-precorrin-6A + S-adenosyl-L-homocysteine [RHEA:26285]
Step 10 of 10: cobyrinate a,c-diamide synthase (glutamine-hydrolyzing) (EC 6.3.5.11). Genes: cbiA (EDD59_11286, A0A4R3K6B2)
  cob(II)yrinate + 2 L-glutamine + 2 ATP + 2 H2O = cob(II)yrinate a,c diamide + 2 L-glutamate + 2 ADP + 2 phosphate + 2 H(+) [RHEA:26289]

Sub-pathway: adenosylcobalamin from cob(II)yrinate a,c-diamide
Step 2 of 7: corrinoid adenosyltransferase (EC 2.5.1.17). Genes: EDD59_1107 (A0A4R3K7H2)
  2 cob(II)alamin + reduced [electron-transfer flavoprotein] + 2 ATP = 2 adenosylcob(III)alamin + 2 triphosphate + oxidized [electron-transfer flavoprotein] + 3 H(+) [RHEA:28671]
  2 cob(II)yrinate a,c diamide + reduced [electron-transfer flavoprotein] + 2 ATP = 2 adenosylcob(III)yrinate a,c-diamide + 2 triphosphate + oxidized [electron-transfer flavoprotein] + 3 H(+) [RHEA:11528]
Step 5 of 7: adenosylcobinamide-phosphate guanylyltransferase (EC 2.7.7.62); adenosylcobinamide kinase (EC 2.7.1.156). Genes: EDD59_11299 (A0A4R3K680)
  adenosylcob(III)inamide phosphate + GTP + H(+) = adenosylcob(III)inamide-GDP + diphosphate [RHEA:22712]
  adenosylcob(III)inamide + GTP = adenosylcob(III)inamide phosphate + GDP + H(+) [RHEA:15765]
  adenosylcob(III)inamide + ATP = adenosylcob(III)inamide phosphate + ADP + H(+) [RHEA:15769]
Step 7 of 7: adenosylcobinamide-GDP ribazoletransferase (EC 2.7.8.26). Genes: cobS (EDD59_11288, A0A4R3K6D5)
  alpha-ribazole 5'-phosphate + adenosylcob(III)inamide-GDP = adenosylcob(III)alamin 5'-phosphate + GMP + H(+) [RHEA:23560]
  alpha-ribazole + adenosylcob(III)inamide-GDP = adenosylcob(III)alamin + GMP + H(+) [RHEA:16049]

Not placed at a step:
Other members. Genes: EDD59_11285 (A0A4R3K636), cbiN (EDD59_11277, A0A4R3K648), cobD (EDD59_11290, A0A4R3K6A0), EDD59_11259 (A0A4R3K6A1), cbiM (EDD59_11276, A0A4R3K6A3), EDD59_112100 (A0A4R3K6B0), EDD59_11284 (A0A4R3K6C1), cobQ (EDD59_11292, A0A4R3K6K6), EDD59_11283 (A0A4V2URN4)
